Organism: Ostreococcus lucimarinus
Source: MapMan bin assignment (Mercator4 X4, Ensembl Plants 39)

Components (4):
- OSTLU_27824 (hypothetical protein)
- OSTLU_37791 (predicted protein)
- OSTLU_30256 (predicted protein)
- OSTLU_28952 (predicted protein)

Assembly (8):
COX11, coxC, OSTLU_26726, OSTLU_28728, OSTLU_40894, OSTLU_42287, OSTLU_43606, OSTLU_9533

MapMan bin: Cellular respiration > oxidative phosphorylation > cytochrome c oxidase complex
Identifier: 2.4.5
Parent bin: Cellular respiration > oxidative phosphorylation
Child terms with annotated genes: Cellular respiration > oxidative phosphorylation > cytochrome c oxidase complex > components (4); Cellular respiration > oxidative phosphorylation > cytochrome c oxidase complex > assembly (8)
